Siroheme biosynthesis in Mesorhizobium waimense

Class: Porphyrin-containing compound metabolism. Proteins placed by automatic annotation (unreviewed entries).

Sub-pathway: sirohydrochlorin from precorrin-2
Step 1 of 1: precorrin-2 dehydrogenase (EC 1.3.1.76). Genes: cobA (D3227_09955, A0A3A5KXD2)
  precorrin-2 + NAD(+) = sirohydrochlorin + NADH + 2 H(+) [RHEA:15613]

Not placed at a step:
Other members. Genes: cobA (D3227_04070, A0A3A5L2T3)
